5 > 1 > 9 > 1 > 2
Solanum tuberosum, MapMan bin assignment (Mercator4 v7, UniTato)

Identifier: 5.1.9.1.2
Parent bin: Lipid metabolism > fatty acid metabolism > fatty acid degradation > peroxisomal beta-oxidation

Genes assigned to this bin (2):
- Soltu.DM.10G019600
- Soltu.DM.10G022610
